phytol salvage pathway

Organism: Oryza rufipogon
Source: OrufipogonCyc enzyme list, placed on PMN pathways by enzyme name (computationally predicted pathway/genome database)

Identifier: PWY-5107
Synonyms: phytyl-PP biosynthesis (from phytol); phytyl-diphosphate biosynthesis (from phytol)
Pathway class: Diterpenoid Biosynthesis
Linked pathways: phytyl diphosphate -> vitamin E biosynthesis (tocopherols) -> phylloquinol biosynthesis; phytol -> chlorophyll a degradation I
Evidence in the reference record: experimental
References: PMID 16306049, 16361393

Summary (from the reference record of this pathway):
General Information: During senescence chlorophyll is degraded by chlorophyllase. This results in the release of large amounts of chlorophyllide and phytol. Although the degradation pathway of chlorophyllide (see chlorophyll a degradation I) has been the subject of a number of studies, the fate of phytol is not so clear. It has been shown that chlorophyll degradation is linked to vitamin E biosynthesis (tocopherols) during senescence, prompting the hypothesis that phytol released from chlorophyll might be channeled into tocopherol synthesis via a salvage pathway. This view was further supported by the phenotype of the Arabidopsis phytol kinase mutant vte5-1. Blocking the first step of phytol salvage, the mutant seed tocopherol levels were reduced to 20% of the wild type[PMID 16361393]. Feeding experiments of Arabidopsis seedlings with radioactive phytol have indeed shown that, besides chlorophyll, free phytol is incorporated into tocopherol and a variety of undefined lipid esters [PMID 16306049]. Moreover, although it is unlikely that large amounts of phytol released from chlorophyll degradation be incorporated into phylloquinone, this compound was nevertheless identified as a product of phytol recycling along with the other lipid esters [PMID 16306049]. Enzymatic steps: Although both enzyme activities required for this pathway (phytol kinase and phytyl-P kinase activities) have been detected in plants, only the enzymes catalyzing the phytol kinase reaction has been isolated: a mutant involved in tocopherol biosynthesis in Arabidopsis (vte5-1) has been shown to be affected in phytyl-P formation. The gene affected by the mutation was subsequently shown to encode a protein with phytol kinase activity when heterologously expressed in E. coli[PMID 16361393].

Reaction steps:
1. phytol + CTP => H+ + phytyl monophosphate + CDP (EC 2.7.1.182; RXN-7683)
   enzyme: phytol kinase, encoded by ORUFI04G30760
2. phytyl monophosphate + a nucleoside triphosphate => phytyl diphosphate + a nucleoside diphosphate (EC 2.7.4; RXN-7763)
   no enzyme is linked to this step in the database

Genes (1): ORUFI04G30760
